Pathway: Histidine metabolism - Tenacibaculum singaporense
KEGG pathway tsig00340
Organism: Tenacibaculum singaporense (Prokaryotes > Bacteria > Bacteroidota > Tenacibaculum)
Genes are placed on KEGG's reference pathway by orthology. The organism may not use every step.
Class: Metabolism > Amino acid metabolism

## Histidine biosynthesis, PRPP => histidine (module M00026, complete in this genome)
1. 5-Phospho-alpha-D-ribose 1-diphosphate <=> 1-(5-Phospho-D-ribosyl)-ATP. 1-(5-Phospho-D-ribosyl)-ATP + Diphosphate <=> ATP + 5-Phospho-alpha-D-ribose 1-diphosphate (R01071, EC 2.4.2.17). Catalysed by ATP phosphoribosyltransferase: D6T69_10140.
2. 1-(5-Phospho-D-ribosyl)-ATP => Phosphoribosyl-AMP. 1-(5-Phospho-D-ribosyl)-ATP + H2O <=> Phosphoribosyl-AMP + Diphosphate (R04035, EC 3.6.1.31). Catalysed by phosphoribosyl-AMP cyclohydrolase / phosphoribosyl-ATP pyrophosphohydrolase: D6T69_10105.
3. Phosphoribosyl-AMP => 5-(5-Phospho-D-ribosylaminoformimino)-1-(5-phosphoribosyl)-imidazole-4-carboxamide. Phosphoribosyl-AMP + H2O <=> 5-(5-Phospho-D-ribosylaminoformimino)-1-(5-phosphoribosyl)-imidazole-4-carboxamide (R04037, EC 3.5.4.19). Catalysed by phosphoribosyl-AMP cyclohydrolase / phosphoribosyl-ATP pyrophosphohydrolase: D6T69_10105.
4. 5-(5-Phospho-D-ribosylaminoformimino)-1-(5-phosphoribosyl)-imidazole-4-carboxamide <=> N-(5'-Phospho-D-1'-ribulosylformimino)-5-amino-1-(5''-phospho-D-ribosyl)-4-imidazolecarboxamide (R04640, EC 5.3.1.16). Catalysed by phosphoribosylformimino-5-aminoimidazole carboxamide ribotide isomerase: hisA (D6T69_10115).
5. N-(5'-Phospho-D-1'-ribulosylformimino)-5-amino-1-(5''-phospho-D-ribosyl)-4-imidazolecarboxamide => D-erythro-1-(Imidazol-4-yl)glycerol 3-phosphate. N-(5'-Phospho-D-1'-ribulosylformimino)-5-amino-1-(5''-phospho-D-ribosyl)-4-imidazolecarboxamide + L-Glutamine <=> D-erythro-1-(Imidazol-4-yl)glycerol 3-phosphate + 1-(5'-Phosphoribosyl)-5-amino-4-imidazolecarboxamide + L-Glutamate (R04558, EC 4.3.2.10). Catalysed by imidazole glycerol-phosphate synthase subunit HisF: hisF (D6T69_10110); imidazole glycerol-phosphate synthase subunit HisH: hisH (D6T69_10120).
6. D-erythro-1-(Imidazol-4-yl)glycerol 3-phosphate => 3-(Imidazol-4-yl)-2-oxopropyl phosphate. D-erythro-1-(Imidazol-4-yl)glycerol 3-phosphate <=> 3-(Imidazol-4-yl)-2-oxopropyl phosphate + H2O (R03457, EC 4.2.1.19). Catalysed by imidazoleglycerol-phosphate dehydratase / histidinol-phosphatase: hisB (D6T69_10125).
7. 3-(Imidazol-4-yl)-2-oxopropyl phosphate <=> L-Histidinol phosphate. L-Histidinol phosphate + 2-Oxoglutarate <=> 3-(Imidazol-4-yl)-2-oxopropyl phosphate + L-Glutamate (R03243, EC 2.6.1.9). Catalysed by histidinol-phosphate aminotransferase: hisC (D6T69_10130).
8. L-Histidinol phosphate => L-Histidinol. L-Histidinol phosphate + H2O <=> L-Histidinol + Orthophosphate (R03013, EC 3.1.3.15). Catalysed by imidazoleglycerol-phosphate dehydratase / histidinol-phosphatase: hisB.
9. L-Histidinol => L-Histidinal. L-Histidinol + NAD+ <=> L-Histidinal + NADH + H+ (R03012, EC 1.1.1.23). Catalysed by histidinol dehydrogenase: hisD (D6T69_10135).
10. L-Histidinal => L-Histidine. L-Histidinal + H2O + NAD+ <=> L-Histidine + NADH + H+ (R01163, EC 1.1.1.23). Catalysed by histidinol dehydrogenase: hisD.

## Histidine degradation, histidine => N-formiminoglutamate => glutamate (module M00045, complete in this genome)
1. L-Histidine => Urocanate. L-Histidine <=> Urocanate + Ammonia (R01168, EC 4.3.1.3). Catalysed by histidine ammonia-lyase: hutH (D6T69_14750).
2. Urocanate => 4-Imidazolone-5-propanoate. 4-Imidazolone-5-propanoate <=> Urocanate + H2O (R02914, EC 4.2.1.49). Catalysed by urocanate hydratase: D6T69_14745.
3. 4-Imidazolone-5-propanoate => N-Formimino-L-glutamate. 4-Imidazolone-5-propanoate + H2O <=> N-Formimino-L-glutamate (R02288, EC 3.5.2.7). Catalysed by imidazolonepropionase: D6T69_08920.
4. N-Formimino-L-glutamate => N-Formyl-L-glutamate. Reaction R02286. No gene is listed for this step.
5. N-Formyl-L-glutamate => L-Glutamate. Reaction R00525. No gene is listed for this step.
* Alternative to steps 4-5: N-Formimino-L-glutamate => L-Glutamate. N-Formimino-L-glutamate + H2O <=> L-Glutamate + Formamide (R02285, EC 3.5.3.8). Catalysed by formiminoglutamase: D6T69_15280, D6T69_08915.

## Further reactions
* Imidazole-4-acetaldehyde => Imidazole-4-acetate. Imidazole-4-acetaldehyde + NAD+ + H2O <=> Imidazole-4-acetate + NADH + H+ (R04065, EC 1.2.1.3). Catalysed by aldehyde dehydrogenase (NAD+): D6T69_04890.
* L-Histidine => Histamine. L-Histidine <=> Histamine + CO2 (R01167, EC 4.1.1.22). Catalysed by histidine decarboxylase: D6T69_01230, D6T69_07220.

## Modules complete in this genome
* Histidine biosynthesis, PRPP => histidine (M00026)
* Histidine degradation, histidine => N-formiminoglutamate => glutamate (M00045)
